Organism: Rattus norvegicus (translated from human by orthology)

Regulation collected from pathway and interaction resources:
Foxp3 regulates transcription of [this gene product] [HTRIdb; PMID 20554955]

Target: Slc18b1
Identifier: D4A9K4
Protein name: MFS-type transporter SLC18B1